Organism: Prosthecodimorpha hirschii. Proteins placed by automatic annotation (unreviewed entries).

Sub-pathway: 2-oxobutanoate from pyruvate
Step 1 of 3: (R)-citramalate synthase (EC 2.3.3.21). Genes: ABB55_24895 (A0A0P6W901)
  pyruvate + acetyl-CoA + H2O = (3R)-citramalate + CoA + H(+) [RHEA:19045]

Sub-pathway: L-isoleucine from 2-oxobutanoate
Step 1 of 4: acetolactate synthase (EC 2.2.1.6). Genes: ABB55_03445 (A0A0P6VHA0), ABB55_03450 (A0A0P6VMI7)
  2 pyruvate + H(+) = (2S)-2-acetolactate + CO2 [RHEA:25249]
Step 2 of 4: ketol-acid reductoisomerase (NADP(+)) (EC 1.1.1.86); ketol-acid reductoisomerase [NAD(P)(+)] (EC 1.1.1.383). Genes: ilvC (ABB55_03435, A0A0P6W002)
  (2R)-2,3-dihydroxy-3-methylbutanoate + NADP(+) = (2S)-2-acetolactate + NADPH + H(+) [RHEA:22068]
  (2R,3R)-2,3-dihydroxy-3-methylpentanoate + NADP(+) = (S)-2-ethyl-2-hydroxy-3-oxobutanoate + NADPH + H(+) [RHEA:13493]
Step 3 of 4: dihydroxy-acid dehydratase (EC 4.2.1.9). Genes: ilvD (ABB55_23845, A0A0P6VQ14)
  (2R,3R)-2,3-dihydroxy-3-methylpentanoate = (S)-3-methyl-2-oxopentanoate + H2O [RHEA:27694]
  (2R)-2,3-dihydroxy-3-methylbutanoate = 3-methyl-2-oxobutanoate + H2O [RHEA:24809]
Step 4 of 4: branched-chain-amino-acid transaminase (EC 2.6.1.42). Genes: ilvE (ABB55_21315, A0A0P6VXC1)
  L-valine + 2-oxoglutarate = 3-methyl-2-oxobutanoate + L-glutamate [RHEA:24813]
  L-leucine + 2-oxoglutarate = 4-methyl-2-oxopentanoate + L-glutamate [RHEA:18321]
  L-isoleucine + 2-oxoglutarate = (S)-3-methyl-2-oxopentanoate + L-glutamate [RHEA:24801]

Pathway: L-isoleucine biosynthesis (amino-acid biosynthesis) in Prosthecodimorpha hirschii.
